Organism: Glycine max
Source: MapMan bin assignment (PLAZA 5.0)

Genes assigned to this bin (39):
Glyma.02G298200, Glyma.07G011500, Glyma.08G190700, Glyma.08G347032, Glyma.16G172500, Glyma.18G079600, Glyma.18G080900, LOC100775358, LOC100776443, LOC100777836, LOC100780167, LOC100780998, LOC100781010, LOC100784336, LOC100784827, LOC100786761, LOC100787314, LOC100790301, LOC100790550, LOC100793361, LOC100794567, LOC100795004, LOC100795627, LOC100801762, LOC100804807,
LOC100808752, LOC100809063, LOC100809749, LOC100811245, LOC100811468, LOC100811691, LOC100813711, LOC100814181, LOC100814850, LOC100814859, LOC100817486, LOC100817665, LOC100818714, LOC106794105

MapMan bin: Solute transport > primary active transport > ABC superfamily > ABC1 family > subfamily ABCC transporter
Identifier: 24.1.3.1.2
Parent bin: Solute transport > primary active transport > ABC superfamily > ABC1 family
